Pathway: beta-Alanine metabolism - Pseudaeromonas aegiceratis
KEGG pathway pagi00410
Organism: Pseudaeromonas aegiceratis (Prokaryotes > Bacteria > other Gammaproteobacteria > Pseudaeromonas)
Derived from the reference map by orthology, which does not show that the pathway is active here.
Class: Metabolism > Metabolism of other amino acids

Pyrimidine degradation, uracil => beta-alanine, thymine => 3-aminoisobutanoate (module M00046, complete in this genome):
Step 1: Uracil <=> 5,6-Dihydrouracil. 5,6-Dihydrouracil + NAD+ <=> Uracil + NADH + H+ (R00977, EC 1.3.1.1). Catalysed by dihydropyrimidine dehydrogenase (NAD+) subunit PreT: ABHF91_07740; dihydropyrimidine dehydrogenase (NAD+) subunit PreA: preA (ABHF91_07745).
Step 2: 5,6-Dihydrouracil <=> 3-Ureidopropionate. 5,6-Dihydrouracil + H2O <=> 3-Ureidopropionate (R02269, EC 3.5.2.2). Catalysed by dihydropyrimidinase: hydA (ABHF91_07750).
Step 3: 3-Ureidopropionate <=> beta-Alanine. 3-Ureidopropionate + H2O <=> beta-Alanine + CO2 + Ammonia (R00905, EC 3.5.1.6). Catalysed by beta-ureidopropionase / N-carbamoyl-L-amino-acid hydrolase: ABHF91_06350, ABHF91_07755.
Step 4: New starting compound: Thymine => (R)-5,6-Dihydrothymine. (R)-5,6-Dihydrothymine + NAD+ <=> Thymine + NADH + H+ (R11026, EC 1.3.1.1). Catalysed by dihydropyrimidine dehydrogenase (NAD+) subunit PreT: ABHF91_07740; dihydropyrimidine dehydrogenase (NAD+) subunit PreA: preA.
Step 5: (R)-5,6-Dihydrothymine => (R)-3-Ureidoisobutyrate. (R)-5,6-Dihydrothymine + H2O <=> (R)-3-Ureidoisobutyrate (R03055, EC 3.5.2.2). Catalysed by dihydropyrimidinase: hydA.
Step 6: (R)-3-Ureidoisobutyrate => (R)-3-Amino-2-methylpropanoate. (R)-3-Ureidoisobutyrate + H2O <=> (R)-3-Amino-2-methylpropanoate + CO2 + Ammonia (R04666, EC 3.5.1.6). Catalysed by beta-ureidopropionase / N-carbamoyl-L-amino-acid hydrolase: ABHF91_06350, ABHF91_07755.

Further reactions:
* Propenoyl-CoA <=> 3-Hydroxypropionyl-CoA. 3-Hydroxypropionyl-CoA <=> Propenoyl-CoA + H2O (R03045, EC 4.2.1.17). Catalysed by 3-hydroxyacyl-CoA dehydrogenase / enoyl-CoA hydratase / 3-hydroxybutyryl-CoA epimerase: ABHF91_09820; 3-hydroxyacyl-CoA dehydrogenase / enoyl-CoA hydratase / 3-hydroxybutyryl-CoA epimerase / enoyl-CoA isomerase: ABHF91_00095.
* beta-Alanine <=> 3-Oxopropanoate. beta-Alanine + 2-Oxoglutarate <=> 3-Oxopropanoate + L-Glutamate (R00908, EC 2.6.1.19, 2.6.1.55). Catalysed by 4-aminobutyrate aminotransferase / (S)-3-amino-2-methylpropionate transaminase / 5-aminovalerate transaminase: gabT (ABHF91_16775); taurine---2-oxoglutarate transaminase: ABHF91_16420.
* beta-Alanine => Pantothenate. ATP + (R)-Pantoate + beta-Alanine <=> AMP + Diphosphate + Pantothenate (R02473, EC 6.3.2.1). Catalysed by pantoate--beta-alanine ligase: panC (ABHF91_12855).
* L-Aspartate => beta-Alanine. L-Aspartate <=> beta-Alanine + CO2 (R00489, EC 4.1.1.11). Catalysed by aspartate 1-decarboxylase: panD (ABHF91_12860).
* 4-Aminobutyraldehyde => 4-Aminobutanoate. 4-Aminobutyraldehyde + NAD+ + H2O <=> 4-Aminobutanoate + NADH + H+ (R02549, EC 1.2.1.19). Catalysed by aminobutyraldehyde dehydrogenase: ABHF91_00335.

Modules complete in this genome:
* Pyrimidine degradation, uracil => beta-alanine, thymine => 3-aminoisobutanoate (M00046)
